A KEGG organism pathway
Organism: Aeromonas oralensis (Prokaryotes > Bacteria > other Gammaproteobacteria > Aeromonas)
Projected from a reference pathway through KEGG orthologs, so not all of it need apply to this organism.
Only part of this genome's gene assignments is listed here.

Reaction sequence 1 (genes listed for only part of it)
(1) D-Glucose 1-phosphate => dTDP-glucose. Reaction R02328.
(2) dTDP-glucose => dTDP-4-oxo-6-deoxy-D-glucose. dTDP-glucose <=> dTDP-4-oxo-6-deoxy-D-glucose + H2O (R06513, EC 4.2.1.46). Catalysed by dTDP-glucose 4,6-dehydratase: rfbB (ACPDZI_14860).
(3) dTDP-4-oxo-6-deoxy-D-glucose <=> dTDP-4-dehydro-beta-L-rhamnose (R06514, EC 5.1.3.13). Catalysed by dTDP-4-dehydrorhamnose 3,5-epimerase: rfbC (ACPDZI_14850).
(4) dTDP-4-dehydro-beta-L-rhamnose => dTDP-L-rhamnose. dTDP-L-rhamnose + NADP+ <=> dTDP-4-dehydro-beta-L-rhamnose + NADPH + H+ (R02777, EC 1.1.1.133). Catalysed by dTDP-4-dehydrorhamnose reductase: rfbD (ACPDZI_14785).

Further reactions
  D-Glucose 1-phosphate <=> D-Glucose 6-phosphate (R08639, EC 5.4.2.2). Catalysed by phosphoglucomutase: pgm (ACPDZI_07415).
  1D-myo-Inositol 3-phosphate => myo-Inositol. 1D-myo-Inositol 3-phosphate + H2O <=> myo-Inositol + Orthophosphate (R01187, EC 3.1.3.25). Catalysed by myo-inositol-1(or 4)-monophosphatase: suhB (ACPDZI_08530).
  D-Glucose => D-Glucose 6-phosphate. ATP + D-Glucose <=> ADP + D-Glucose 6-phosphate (R00299, EC 2.7.1.2). Catalysed by glucokinase: glk (ACPDZI_06540).

This pathway is Streptomycin biosynthesis - Aeromonas oralensis.
KEGG pathway aoj00521
Class: Metabolism > Biosynthesis of other secondary metabolites

Streptomycin is an aminocyclitol-aminoglycoside antibiotic produced by Streptomyces griseus. Streptomycin consists of aminocyclitol (streptidine), 6-deoxyhexose (streptose), and N-methyl-L-glucosamine moieties, which are formed by independent biosynthetic pathways. All of the moieties are derived from D-glucose. The streptidine moiety is synthesized via myo-inositol, which is then oxidized at C-1 and transaminated to give scyllo-inosamine. After phosphorylation, the compound is transamidinated by arginine. The same procedure is repeated at the C-3 position. The streptose moiety is made from D-glucose via a dTDP-glucose pathway. The exact biosynthetic route for the N-methyl-L-glucosamine moiety is unknown, though the biosynthetic gene cluster have been proposed.

Modules complete in this genome
  dTDP-L-Rha biosynthesis, Glc-1P => dTDP-L-Rha (M00793)
